Carbohydrate metabolism > nucleotide sugar biosynthesis > UDP-D-xylose biosynthesis > UDP-D-glucuronic acid decarboxylase
Cardamine hirsuta, MapMan bin assignment (PLAZA 5.0)

Identifier: 3.13.5.1
Parent bin: Carbohydrate metabolism > nucleotide sugar biosynthesis > UDP-D-xylose biosynthesis

Genes assigned to this bin (8):
CARHR143050, CARHR121880, CARHR121890, CARHR285630, CARHR154860, CARHR163420, CARHR163430, CARHR173100
